A6HPZ0
Organism: Rattus norvegicus (translated from human by orthology)
Identifier: A6HPZ0

Regulation collected from pathway and interaction resources:
- Egfr activates A6HPZ0 [BioGRID, PhosphoSite, REACH, SIGNOR, Sparser; PMID 16120644, 25853104, 29472535, 32512887, 34177595]
- A6KSD2 inhibits A6HPZ0 [HINT, HPRD, Lit-BM-17, SIGNOR; PMID 17035239, 23750007, 28973533, 15314180]
- Signalling regulators without a cited paper, each activates A6HPZ0: Akt1 [Reactome, Wang]
- E2f4 regulates transcription of A6HPZ0 [HTRIdb; PMID 17531812]
- Binding partners, no direction known: A0A8I5ZSP3 [BioGRID, HINT, IntAct; PMID 25675982, 25485838, 35271311, 36931259]; A6HJD4 [Lit-BM-17, SPIKE; PMID 19427866]; A6HPZ0 [HINT, HPRD; PMID 17035239, 10982817]; A6ISX9 [HINT, IntAct, SPIKE; PMID 37252362, 15778465, 36931259]; Birc6 [BioGRID, HPRD; PMID 18329369]; Chmp1a [HINT, IntAct, SPIKE; PMID 17711858, 19302785]; Chmp4c [HINT, IntAct, SPIKE; PMID 17711858, 19302785]; Grap2 [ELM, HINT, HPRD; PMID 12773374, 12176364, 33961781]; Sfnl1 [HINT, IntAct, SPIKE; PMID 37252362, 15778465, 36931259]; Stam2 [BioGRID, HINT, HPRD, Lit-BM-17, SPIKE; PMID 13129930, 10982817, 20736164, 29604273, 16713569]; Ubc [HINT, Lit-BM-17; PMID 17711858, 22195557, 23287719, 25485838, 25527291, 27501351, 29576527, 34129829]; Ywhab [DOMINO, HINT, IntAct, SPIKE; PMID 15324660, 17353931, 24255178, 33961781, 35271311, 36931259, 17145710]; Ywhag [DOMINO, HINT, HPRD, IntAct, SPIKE; PMID 15324660, 17353931, 33961781, 36931259, 17145710]; Ywhaq [HINT, HPRD, IntAct, SPIKE; PMID 15161933, 15324660, 17353931, 33961781, 36931259, 17145710]; Ywhaz [DOMINO, HINT, IntAct, SPIKE; PMID 15324660, 15161933, 17353931, 29473952, 33961781, 35271311, 17145710]